# POMC
Organism: Pan troglodytes

Receptors in cell-cell communication lists:
1. MC1R (Melanocyte-stimulating hormone receptor): listed by ConnectomeDB2025; inferred from the human pair; PMID 10942578, 11041375, 1516719, 7774675
2. MC2R: listed by ConnectomeDB2025; inferred from the human pair; PMID 12213892
3. MC3R: listed by ConnectomeDB2025; inferred from the human pair; PMID 10358030, 10493100, 7774675
4. MC4R: listed by ConnectomeDB2025; inferred from the human pair; PMID 10493100, 11101306, 12165561, 8884876
5. MC5R (Melanocortin receptor 5): listed by ConnectomeDB2025; inferred from the human pair; PMID 11785979, 7774675, 8185570
6. OPRD1: listed by ConnectomeDB2025; inferred from the human pair; PMID 23800967
7. OPRK1: listed by ConnectomeDB2025; inferred from the human pair; PMID 8624732
8. OPRM1 (Mu-type opioid receptor): listed by ConnectomeDB2025; inferred from the human pair; PMID 39009835